Pyruvate metabolism in Tepidiphilus thermophilus JCM 19170
Subsystem of EMBL GEMs Tepidiphilus thermophilus JCM 19170, a genome-scale metabolic model of Tepidiphilus thermophilus JCM 19170. It holds 8 reactions and 7 genes.
The model file names no subsystems; reactions are grouped by the subsystem or pathway that their identifiers have in BiGG, VMH, KEGG or MetaCyc, so a group may be only a fragment of its pathway.

1. Acetate kinase (ACKr), EC 2.7.2.15
   Acetate + ATP ⇌ Acetyl phosphate + ADP  (cytosol)
   Genes: WP_055422484.1

2. Phosphotransacetylase (PTAr), EC 2.3.1.8
   Acetyl-CoA + Phosphate ⇌ Acetyl phosphate + CoA  (cytosol)
   Genes: WP_055422485.1

3. Acetyl-CoA synthetase (ACS), EC 6.2.1.1
   Acetate + ATP + CoA → Acetyl-CoA + AMP + Diphosphate  (cytosol)
   Genes: WP_055423827.1 or WP_055424299.1

4. Acetaldehyde dehydrogenase (acetylating) (ACALD), EC 1.2.1.10
   Acetaldehyde + CoA + NAD+ ⇌ Acetyl-CoA + H+ + NADH  (cytosol)
   Genes: WP_055422901.1

5. Succinyl-CoA:acetate CoA transferase (SUCOAACTr), EC 2.8.3.18
   Acetate + Succinyl-CoA ⇌ Acetyl-CoA + Succinate  (cytosol)
   Genes: WP_055423165.1

6. Aldose reductase (acetol) (ALR3)
   Acetol + H+ + NADPH → (S)-Propane-1,2-diol + NADP+  (cytosol)

7. Alcohol dehydrogenase  reverse rxn  acetaldehyde   ethanol (ALCD2ir), EC 1.1.1.71
   Acetaldehyde + H+ + NADH → Ethanol + NAD+  (cytosol)
   Genes: WP_055423355.1

8. Alcohol dehydrogenase (ethanol) (ALCD2x), EC 1.1.1.71
   Ethanol + NAD+ ⇌ Acetaldehyde + H+ + NADH  (cytosol)
   Genes: WP_055423355.1

Genes: WP_055422901.1, WP_055422484.1, WP_055423827.1, WP_055424299.1, WP_055423355.1, WP_055422485.1, WP_055423165.1